allantoin degradation to glyoxylate II

Organism: Dianthus caryophyllus
Source: CarnationCyc enzyme list, placed on PMN pathways by enzyme name (computationally predicted pathway/genome database)

Steps:
[allantoin degradation to ureidoglycolate II (ammonia producing)]
1. (S)-(+)-allantoin [out] + H+ [out] => (S)-(+)-allantoin [in] + H+ [in] (TRANS-RXN0-444; location: inner membrane (sensu Gram-negative Bacteria))
   no enzyme is linked to this step in the database
2. (S)-(+)-allantoin + H2O => H+ + allantoate (EC 3.5.2.5; ALLANTOINASE-RXN)
   enzyme: allantoinase, encoded by DCA38502, DCA30335, DCA13934
3. 2 H+ + allantoate + H2O => (S)-ureidoglycine + ammonium + CO2 (EC 3.5.3.9; ALLANTOATE-DEIMINASE-RXN)
   enzyme: allantoate amidohydrolase, encoded by DCA44469, DCA21272, DCA48329
4. (S)-ureidoglycine + H2O => (S)-ureidoglycolate + ammonium (EC 3.5.3.26; URUR-RXN)
   enzyme: (S)-ureidoglycine aminohydrolase, encoded by DCA11207
5. 2 H+ + H2O + (S)-ureidoglycolate => 2 ammonium + CO2 + glyoxylate (EC 3.5.1.116; UREIDOGLYCOLATE-HYDROLASE-RXN)
   enzyme: ureidoglycolate amidohydrolase, encoded by DCA52804

Genes (8): DCA38502, DCA30335, DCA13934, DCA44469, DCA21272, DCA48329, DCA11207, DCA52804

Identifier: PWY-5692
Pathway class: Allantoin Degradation
Sub-pathways: allantoin degradation to ureidoglycolate II (ammonia producing)
Evidence in the reference record: experimental
References: PMID 10860551

Summary (from the reference record of this pathway):
As part of the allantoin degradation pathway, allantoate can be converted to S-ureidoglycolate in two routes. In one route (EC 3.5.3.4) the nitrogen is liberated as urea and in the other (EC 3.5.3.9) it is liberated as ammonia (the later route is performed in two steps, via the intermediate a (-)-ureidoglycine). In addition, there are two possible routes from S-ureidoglycolate to glyoxylate: In one route (EC 4.3.2.3) nitrogen is liberated as urea, and the other (EC 3.5.3.19) it is liberated as ammonia. There has been an ongoing debate which of these routes is used by the soy bean plant Glycine max. Early reports found that different cultivars were utilizing different routes [PMID 16664492, 16664133, 16665292, 16666035, 10944160]. Specifically, [PMID 16666035] reported that this plant is the first organism in which the whole pathway proceeds without production of urea, and this pathway is described here. It should be noted that a later study questioned this statement, suggesting that the previous investigations may have been misled by side effects of the enzyme inhibitor used. That study proposed that both cultivars are utilizing the same degradation pathway, in which the route from allantoate to S-ureidoglycolate involves the production of ammonia, while the conversion of S-ureidoglycolate to glyoxylate was carried out by EC 4.3.2.3, resulting in production of urea [PMID 15020640] (see allantoin degradation to glyoxylate III).
